FOXF2: predicted functional interactions
Reactome functional interaction network. Organism: Homo sapiens.

FOXF2 has a predicted functional interaction (classifier score) with FOXF1 (0.94), FOXJ2 (0.93), SUPT4H1 (0.91), TBP (0.91), ZBTB20 (0.91).